Cobalamine/B12 biosynthesis in Formosa sediminum PS13

Genome GCF_007197735.1 (Bacteroidota); 19 of 24 orthologous groups present.

- CysG, Uroporphyrinogen-III C-methyltransferase (COG0007; EC 2.1.1.107): FNB79_RS02220 (WP_143379747.1, 259 aa), FNB79_RS07790 (WP_143380777.1, 269 aa), FNB79_RS10700 (WP_185967760.1, 514 aa)
- CobF, Precorrin-2 methylase (COG2243; EC 2.1.1.130): FNB79_RS10710 (WP_143381297.1, 236 aa)
- CobJ, Precorrin-3B methylase (COG1010; EC 2.1.1.131): FNB79_RS10715 (WP_143381298.1, 458 aa)
- CobM, Precorrin-4 methylase (COG2875; EC 2.1.1.133;EC 2.1.1.271): FNB79_RS10730 (WP_143381301.1, 613 aa)
- CobK, Precorrin-6x reductase (COG2099; EC 1.3.1.54): FNB79_RS10735 (WP_143381302.1, 253 aa)
- CobL, Precorrin-6B methylase 1 (COG2241; EC 2.1.1.132): FNB79_RS10725 (WP_143381300.1, 400 aa)
- CobL, Precorrin-6B methylase 2 (COG2242; EC 2.1.1.132): FNB79_RS10725 (WP_143381300.1, 400 aa)
- CobH, Precorrin-8X methylmutase CbiC/CobH (COG2082; EC 5.4.99.61): FNB79_RS10715 (WP_143381298.1, 458 aa)
- CobB, Cobyrinic acid a,c-diamide synthase (COG1797; EC 6.3.5.9;EC6.3.5.11): FNB79_RS10760 (WP_143381307.1, 438 aa)
- CobN, Cobalamin biosynthesis protein CobN, Mg-chelatase (COG1429; EC 6.6.1.2): FNB79_RS10785 (WP_143381312.1, 1248 aa)
- PduO, Cob(II)alamin adenosyltransferase (COG2096; EC 2.5.1.17): FNB79_RS09015 (WP_143381002.1, 190 aa), FNB79_RS10765 (WP_143381308.1, 194 aa)
- CobQ, Cobyric acid synthase (COG1492; EC 6.3.5.10): FNB79_RS10675 (WP_143381290.1, 487 aa)
- CbiB, Cobalamin biosynthesis protein CobD/CbiB (COG1270; EC 6.3.1.10): FNB79_RS10685 (WP_143381292.1, 310 aa)
- CobU, Adenosyl cobinamide kinase/adenosyl cobinamide phosphate guanylyltransferase (COG2087; EC 2.7.7.62;EC 2.7.1.156): FNB79_RS10755 (WP_143381306.1, 172 aa)
- CobS, Cobalamin synthase CobS (adenosylcobinamide-GDP ribazoletransferase) (COG0368; EC 2.7.8.26): FNB79_RS10795 (WP_143381314.1, 267 aa)
- SirB, Sirohydrochlorin ferrochelatase (COG2138; EC 4.99.1.3): FNB79_RS10705 (WP_143381296.1, 310 aa)
- CbiG, Cobalt-precorrin 5A hydrolase (COG2073; EC 3.7.1.12): FNB79_RS10730 (WP_143381301.1, 613 aa)
- CbiD, Cobalt-precorrin-5B methyltransferase (COG1903; EC 2.1.1.195): FNB79_RS10740 (WP_143381303.1, 361 aa)
- CobT, NaMN:DMB phosphoribosyltransferase (COG2038; EC 2.4.2.21): FNB79_RS10790 (WP_143381313.1, 348 aa)
Not found in this genome: CobT2 (COG4547), BtuR (COG2109), CobY (COG2266), CbiK (COG4822), CbiZ (COG1865)
